Minicystis-rosea (paromita98/RECONSTRUCTION-OF-GENOME-SCALE-METABOLIC-MODEL): 2-oxoglutarate decarboxylation to succinyl-CoA
Organism: Minicystis rosea
13 reactions and 8 genes.

reaction | equation | compartment | EC | gene rule | PMID
pyruvate:NAD+ 2-oxidoreductase (CoA-acetylating) | Pyruvate + NAD + CoA -> CO2 + NADH + Acetyl-CoA | cytosol | 1.8.1.4, 1.6.4.3 | NZ_CP016211_1_260773_261744 or NZ_CP016211_1_13415728_13414364 or NZ_CP016211_1_261760_263154 or NZ_CP016211_1_9926938_9928335 | -
glycine synthase | NAD + Glycine + Tetrahydrofolate -> CO2 + NH3 + NADH + 5-10-Methylenetetrahydrofolate | cytosol | 1.4.4.2 | (NZ_CP016211_1_10402094_10403542 and NZ_CP016211_1_8333443_8334771) or NZ_CP016211_1_13415728_13414364 or NZ_CP016211_1_8331425_8332510 or NZ_CP016211_1_9926938_9928335 | -
Dihydrolipoamide:NAD+ oxidoreductase | NAD + Dihydrolipoamide <-> H+ + NADH + Lipoamide | cytosol | 1.8.1.4, 1.6.4.3 | NZ_CP016211_1_13415728_13414364 or NZ_CP016211_1_9926938_9928335 | -
2-oxoglutarate:[dihydrolipoyllysine-residue succinyltransferase]-lipoyllysine 2-oxidoreductase (decarboxylating, acceptor-succinylating) | H+ + 2-Oxoglutarate + Lipoamide -> CO2 + S-Succinyldihydrolipoamide | cytosol | 1.2.4.2 | NZ_CP016211_1_420341_417498 | -
succinyl-CoA:enzyme N6-(dihydrolipoyl)lysine S-succinyltransferase | Succinyl-CoA + Dihydrolipoamide <-> CoA + S-Succinyldihydrolipoamide | cytosol | 2.3.1.61 | - | -
3-Carboxy-1-hydroxypropyl-ThPP:lipoamde | 3-Carboxy-1-hydroxypropyl-ThPP + Lipoamide <-> TPP + S-Succinyldihydrolipoamide | cytosol | 1.2.4.2 | NZ_CP016211_1_420341_417498 | -
2-Oxoglutarate:Thiamin diphosphate 2-oxidoreductase(decarboxylating | H+ + TPP + 2-Oxoglutarate -> CO2 + 3-Carboxy-1-hydroxypropyl-ThPP | cytosol | 1.2.4.2 | NZ_CP016211_1_420341_417498 | -
2-Oxoadipate:lipoamde 2-oxidoreductase(decarboxylating and | H+ + Lipoamide + 2-Oxoadipate -> CO2 + S-Glutaryldihydrolipoamide | cytosol | 1.2.4.2 | NZ_CP016211_1_420341_417498 | -
Glutaryl-CoA:dihydrolipoamide S-succinyltransferase | Dihydrolipoamide + Glutaryl-CoA <-> H+ + CoA + S-Glutaryldihydrolipoamide | cytosol | 2.3.1.61 | - | -
2-oxoadipate dehydrogenase complex | H+ + NAD + CoA + 2-Oxoadipate -> CO2 + NADH + Glutaryl-CoA | cytosol | 1.2.4.2 | NZ_CP016211_1_420341_417498 or NZ_CP016211_1_13415728_13414364 or NZ_CP016211_1_9926938_9928335 | -
dihydrolipoylprotein:NAD+ oxidoreductase | NAD + Dihydrolipolprotein <-> H+ + NADH + Lipoylprotein | cytosol | 1.8.1.4, 1.6.4.3 | NZ_CP016211_1_13415728_13414364 or NZ_CP016211_1_9926938_9928335 | -
2-Oxoglutarate dehydrogenase complex | NAD + 2-Oxoglutarate + CoA -> CO2 + NADH + Succinyl-CoA | cytosol | 1.2.4.2 | NZ_CP016211_1_420341_417498 or NZ_CP016211_1_13415728_13414364 or NZ_CP016211_1_9926938_9928335 | -
enzyme N6-(dihydrolipoyl)lysine:NAD+ oxidoreductase | NAD + Dihydrolipoamide-E <-> H+ + NADH + Enzyme N6-(lipoyl)lysine | cytosol | 1.8.1.4, 1.6.4.3 | NZ_CP016211_1_13415728_13414364 or NZ_CP016211_1_9926938_9928335 | -